A KEGG organism pathway
Organism: Dehalococcoides sp. UCH007 (Prokaryotes > Bacteria > Chloroflexota > Dehalococcoides)
Projected from a reference pathway through KEGG orthologs, so not all of it need apply to this organism.

[Reaction sequence 1]
(1) L-Aspartate => Iminoaspartate. L-Aspartate + Oxygen <=> Iminoaspartate + Hydrogen peroxide (R00481, EC 1.4.3.16). Catalysed by L-aspartate oxidase: nadB (UCH007_11440).
(2) Iminoaspartate => Quinolinate. Quinolinate + 2 H2O + Orthophosphate <=> Iminoaspartate + Glycerone phosphate (R04292, EC 2.5.1.72). Catalysed by quinolinate synthase: nadA (UCH007_14610).
(3) Quinolinate => Nicotinate D-ribonucleotide. Nicotinate D-ribonucleotide + Diphosphate + CO2 <=> Quinolinate + 5-Phospho-alpha-D-ribose 1-diphosphate (R03348, EC 2.4.2.19). Catalysed by nicotinate-nucleotide pyrophosphorylase (carboxylating): nadC (UCH007_11430).
(4) Nicotinate D-ribonucleotide <=> Deamino-NAD+. ATP + Nicotinate D-ribonucleotide <=> Diphosphate + Deamino-NAD+ (R03005, EC 2.7.7.18). Catalysed by nicotinate-nucleotide adenylyltransferase: nadD (UCH007_00030).
(5) Deamino-NAD+ => NAD+. ATP + Deamino-NAD+ + L-Glutamine + H2O <=> AMP + Diphosphate + NAD+ + L-Glutamate (R00257, EC 6.3.5.1). Catalysed by NAD+ synthase (glutamine-hydrolysing): nadE (UCH007_09010).

[Further reactions]
Nicotinate D-ribonucleotide <=> Nicotinate. Nicotinate D-ribonucleotide + Diphosphate + ADP + Orthophosphate <=> Nicotinate + 5-Phospho-alpha-D-ribose 1-diphosphate + ATP + H2O + H+ (R01724, EC 6.3.4.21). Catalysed by nicotinate phosphoribosyltransferase: UCH007_11790.
Nicotinate D-ribonucleotide => Nicotinate D-ribonucleoside. Nicotinate D-ribonucleotide + H2O <=> Nicotinate D-ribonucleoside + Orthophosphate (R03346, EC 3.1.3.5). Catalysed by 5'/3'-nucleotidase: surE (UCH007_06700).
Deamino-NAD+ => Nicotinate D-ribonucleotide. Deamino-NAD+ + H2O <=> AMP + Nicotinate D-ribonucleotide (R03004, EC 3.6.1.9). Catalysed by nucleoside triphosphate diphosphatase: UCH007_15040.
NAD+ => Nicotinamide D-ribonucleotide. NAD+ + H2O <=> AMP + Nicotinamide D-ribonucleotide (R00103, EC 3.6.1.9). Catalysed by nucleoside triphosphate diphosphatase: UCH007_15040.
Nicotinamide D-ribonucleotide <=> NAD+. ATP + Nicotinamide D-ribonucleotide <=> Diphosphate + NAD+ (R00137, EC 2.7.7.18). Catalysed by nicotinate-nucleotide adenylyltransferase: nadD.
NAD+ => NADP+. ATP + NAD+ <=> ADP + NADP+ (R00104, EC 2.7.1.23). Catalysed by NAD+ kinase: ppnK (UCH007_03900).
Nicotinamide D-ribonucleotide => Nicotinamide-beta-riboside. Nicotinamide D-ribonucleotide + H2O <=> Nicotinamide-beta-riboside + Orthophosphate (R02323, EC 3.1.3.5). Catalysed by 5'/3'-nucleotidase: surE.

This pathway is Nicotinate and nicotinamide metabolism - Dehalococcoides sp. UCH007.
KEGG pathway duc00760
Class: Metabolism > Metabolism of cofactors and vitamins

[Modules complete in this genome]
NAD biosynthesis, aspartate => quinolinate => NAD (M00115)
